Organism: Demequina mangrovi. Proteins placed by automatic annotation (unreviewed entries).

Member: glycine hydroxymethyltransferase (EC 2.1.2.1). Genes: glyA (SAMN05421637_1095, A0A1H6WUP7)
  (6R)-5,10-methylene-5,6,7,8-tetrahydrofolate + glycine + H2O = (6S)-5,6,7,8-tetrahydrofolate + L-serine [RHEA:15481]
Member: methylenetetrahydrofolate reductase (NADH) (EC 1.5.1.54); methylenetetrahydrofolate reductase [NAD(P)H] (EC 1.5.1.20). Genes: SAMN05421637_1548 (A0A1H6Y7E1), SAMN05421637_2583 (A0A1H7AL39)
  (6S)-5-methyl-5,6,7,8-tetrahydrofolate + NAD(+) = (6R)-5,10-methylene-5,6,7,8-tetrahydrofolate + NADH + H(+) [RHEA:19821]
Member: methenyltetrahydrofolate cyclohydrolase (EC 3.5.4.9); methylenetetrahydrofolate dehydrogenase (NADP(+)) (EC 1.5.1.5). Genes: folD (SAMN05421637_1096, A0A1H6WQ91)
  (6R)-5,10-methenyltetrahydrofolate + H2O = (6R)-10-formyltetrahydrofolate + H(+) [RHEA:23700]
  (6R)-5,10-methylene-5,6,7,8-tetrahydrofolate + NADP(+) = (6R)-5,10-methenyltetrahydrofolate + NADPH [RHEA:22812]
Other members. Genes: SAMN05421637_2361 (A0A1H7A1R4)

Pathway: tetrahydrofolate interconversion (one-carbon metabolism) in Demequina mangrovi.
